L-lysine degradation via saccharopine pathway in Sphingobacterium puteale

Class: Amino-acid degradation. Proteins placed by automatic annotation (unreviewed entries).

Sub-pathway: glutaryl-CoA from L-lysine
Step 6 of 6: dihydrolipoyllysine-residue succinyltransferase (EC 2.3.1.61). Genes: odhB (D7322_24070, A0A420VS17)
  N(6)-[(R)-dihydrolipoyl]-L-lysyl-[protein] + succinyl-CoA = N(6)-[(R)-S(8)-succinyldihydrolipoyl]-L-lysyl-[protein] + CoA [RHEA:15213]
